AGORA2 Clostridium sporosphaeroides DSM 1294: Cell wall biosynthesis
Organism: Clostridium sporosphaeroides DSM 1294
47 reactions and 19 genes.

1. R07384 (CDPEAS)
   CMP + 2 proton + Plasmenylethanolamine <=> 1-Alkenyl-2-acylglycerol + CDP-ethanolamine(1-)  (cytosol)
   Genes: g.29574.CDS.2415

2. CDP-glycerol polyglycerophosphate glycerophosphotransferase (CDPGLYCGPT)
   N-Acetyl-beta-D-mannosaminyl-1,4-N-acetyl-D- glucosaminyldiphosphoundecaprenol + 45 CDPglycerol <=> 45 CMP + 45 proton + Prenol-45n teichoic acid  (cytosol)

3. D-alanine-polyphosphoribitol ligase (ALAPGPL)
   45 D-alanine + 45 ATP + Prenol-45n teichoic acid => 45 AMP + 45 Water + 45 Diphosphate + Prenol-45n teichoic acid-alanine substituted  (cytosol)

4. Teichoic acid D-alanine substituted export (TECAAE)
   Peptidoglycan polymer (n-1 subunits) + Prenol-45n teichoic acid-alanine substituted <=> glycerol teichoic acid (n=45), linked, D-ala substituted + Undecaprenyl phosphate  (cytosol)
   Genes: g.29574.CDS.376 and unknown gene

5. UDP-N-acetylglucosamine:undecaprenylphosphate N-acetylglucosamine -1-phosphate transferase (ACGAMT), EC 2.7.8.33
   UDP-N-acetyl-alpha-D-glucosamine(2-) + Undecaprenyl phosphate => UMP + Undecaprenyl diphospho N-acetyl-glucosamine  (cytosol)

6. Minor teichoic acid synthesis (n=30) (TECA4S)
   Water + 30 UDP-N-acetyl-D-galactosamine(2-) + 30 UDPglucose <=> minor teichoic acid (acetylgalactosamine glucose phosphate, n=30) + 30 UDP + 30 UMP  (cytosol)

7. phospho-N-acetylmuramoyl-pentapeptide-transferase (gamma-glutamate) (PAPPT2), EC 2.7.8.13
   UDP-N-acetylmuramoyl-L-alanyl-gamma-D-glutamyl-L-lysyl-D-alanyl-D-alanine + Undecaprenyl phosphate => Undecaprenyl-diphospho-N-acetylmuramoyl-L-alanyl-gamma-D-glutamyl-L-lysyl-D-alanyl-D-alanine + UMP  (cytosol)
   Genes: g.29574.CDS.2415

8. UDP-N-acetylglucosamine-N-acetylmuramyl-(pentapeptide)pyrophosphoryl-undecaprenol N-acetylglucosamine transferase (UAGPT2), EC 2.4.1.227
   Undecaprenyl-diphospho-N-acetylmuramoyl-L-alanyl-gamma-D-glutamyl-L-lysyl-D-alanyl-D-alanine + UDP-N-acetyl-alpha-D-glucosamine(2-) => proton + Undecaprenyl-diphospho-N-acetylmuramoyl-(N-acetylglucosamine)-L-alanyl-gamma-D-glutamyl-L-lysyl-D-alanyl-D-alanine + UDP  (cytosol)
   Genes: g.29574.CDS.2841

9. glutamine synthetase (uaaGgla) (GLNSP2), EC 6.3.1.2
   ATP + Ammonium + Undecaprenyl-diphospho-N-acetylmuramoyl-(N-acetylglucosamine)-L-alanyl-gamma-D-glutamyl-L-lysyl-D-alanyl-D-alanine => ADP + proton + hydrogenphosphate + Undecaprenyl-diphospho-N-acetylmuramoyl-(N-acetylglucosamine)-L-alanyl-D-isoglutaminyl-L-lysyl-D-alanyl-D-alanine  (cytosol)
   Genes: g.29574.CDS.501

10. phospho-N-acetylmuramoyl-pentapeptide-transferase (meso-2,6-diaminopimelate) (PAPPT3), EC 2.7.8.13
   Undecaprenyl phosphate + UDP-N-acetylmuramoyl-L-alanyl-D-glutamyl-meso-2,6-diaminopimeloyl-D-alanyl-D-alanine => Undecaprenyl-diphospho-N-acetylmuramoyl-L-alanyl-D-glutamyl-meso-2,6-diaminopimeloyl-D-alanyl-D-alanine + UMP  (cytosol)
   Genes: g.29574.CDS.2415

11. UDP-N-acetylglucosamine-N-acetylmuramyl-(pentapeptide)pyrophosphoryl-undecaprenol N-acetylglucosamine transferase (UAGPT3), EC 2.4.1.227
   UDP-N-acetyl-alpha-D-glucosamine(2-) + Undecaprenyl-diphospho-N-acetylmuramoyl-L-alanyl-D-glutamyl-meso-2,6-diaminopimeloyl-D-alanyl-D-alanine => proton + Undecaprenyl-diphospho-N-acetylmuramoyl-(N-acetylglucosamine)-L-ala-D-glu-meso-2,6-diaminopimeloyl-D-ala-D-ala + UDP  (cytosol)
   Genes: g.29574.CDS.2841

12. glutamine synthetase (uaagmda) (GLNSP3), EC 6.3.1.2
   ATP + Ammonium + Undecaprenyl-diphospho-N-acetylmuramoyl-(N-acetylglucosamine)-L-ala-D-glu-meso-2,6-diaminopimeloyl-D-ala-D-ala => ADP + proton + hydrogenphosphate + Undecaprenyl-diphospho-N-acetylmuramoyl-(N-acetylglucosamine)-L-alanyl-D-glutaminyl-meso-2,6-diaminopimeloyl-D-alanyl-D-alanine  (cytosol)
   Genes: g.29574.CDS.501

13. Peptidoglycan subunit synthesis (PEPGLY)
   Peptidoglycan polymer (n-1 subunits) + proton + Undecaprenyl-diphospho-N-acetylmuramoyl-(N-acetylglucosamine)-L-ala-D-glu-meso-2,6-diaminopimeloyl-D-ala-D-ala => Peptidoglycan polymer (n subunits) + Carbon dioxide + Undecaprenyl diphosphate  (cytosol)
   Genes: g.29574.CDS.633

14. undecaprenyl-diphosphatase (UDCPDP), EC 3.6.1.27
   Water + Undecaprenyl diphosphate => proton + hydrogenphosphate + Undecaprenyl phosphate  (cytosol)
   Genes: g.29574.CDS.2559 or g.29574.CDS.2462

15. Teichoic acid glucose substituted export (TECAGE)
   Peptidoglycan polymer (n-1 subunits) + Prenol-45n teichoic acid-glucose substituted <=> glycerol teichoic acid (n=45), linked, glucose substituted + Undecaprenyl phosphate  (cytosol)
   Genes: g.29574.CDS.376 and unknown gene

16. Teichoic acid unsubstituted export (TECAUE)
   Peptidoglycan polymer (n-1 subunits) + Prenol-45n teichoic acid <=> glycerol teichoic acid (n=45), linked, unsubstituted + Undecaprenyl phosphate  (cytosol)
   Genes: unknown gene and g.29574.CDS.376

17. Polyglycerol-phosphate alpha-glucosyltransferase (PGPGT)
   Prenol-45n teichoic acid + 45 UDPglucose <=> 45 proton + Prenol-45n teichoic acid-glucose substituted + 45 UDP  (cytosol)

18. Ethanolamine ammonia-lyase (ETHAAL), EC 4.3.1.7
   Ethanolamine => Acetaldehyde + Ammonium  (cytosol)
   Genes: g.29574.CDS.216

19. glucosamine-1-phosphate N-acetyltransferase (G1PACT), EC 2.3.1.157
   Acetyl-CoA + D-Glucosamine 1-phosphate => N-Acetyl-D-glucosamine 1-phosphate + Coenzyme A + proton  (cytosol)
   Genes: 1121334.3.503_5_4.peg or 1121334.3.934_4.peg

20. glutamine synthetase (uaaAgld) (GLNSP1), EC 6.3.1.2
   ATP + Ammonium + Undecaprenyl-diphospho-N-acetylmuramoyl-(N-acetylglucosamine)-L-alanyl-D-glutamyl-L-lysyl-D-alanyl-D-alanine => ADP + proton + hydrogenphosphate + Undecaprenyl-diphospho-N-acetylmuramoyl-(N-acetylglucosamine)-L-alanyl-D-glutaminyl-L-lysyl-D-alanyl-D-alanine  (cytosol)
   Genes: g.29574.CDS.501

21. Hexadecanoyl(palmitoyl)-glycerol-3-phosphate O-acyltransferase (HDG3PACT)
   Glycerol 3-phosphate + fa6coa,Iso-C16:0 CoA Isohexadecanoyl-CoA <=> 1-hexadecanoyl-sn-glycerol 3-phosphate + Coenzyme A  (cytosol)
   Genes: g.29574.CDS.2981 and g.29574.CDS.1842

22. isoheptadecanoyl-UDP-glucosyltransferase (monoglucosyl) (IHDUDPMG)
   1,2-Diisoheptadecanoyl-sn-glycerol + UDPglucose <=> proton + Monoglucosyl-1,2 diisoheptadecanoylglycerol + UDP  (cytosol)

23. isoheptadecanoyl-UDP-glucosyltransferase (diglucosyl) (IHDUDPG)
   Monoglucosyl-1,2 diisoheptadecanoylglycerol + UDPglucose <=> Diglucosyl-1,2 diisoheptadecanoylglycerol + proton + UDP  (cytosol)

24. isoheptadecanoyl-lipoteichoic acid synthesis (n=24), linked, unsubstituted (TECA1SI17), EC 2.7.8.12
   24 CDPglycerol + Diglucosyl-1,2 diisoheptadecanoylglycerol <=> 24 CMP + 24 proton + Isoheptadecanoyllipoteichoic acid (n=24), linked, unsubstituted  (cytosol)

25. Isoheptadecanoyl-lipoteichoic acid synthesis n=24 linked glucose substituted (TECA2SI17)
   Isoheptadecanoyllipoteichoic acid (n=24), linked, unsubstituted + 24 UDPglucose <=> 24 proton + Isoheptadecanoyllipoteichoic acid (n=24), linked, glucose substituted + 24 UDP  (cytosol)

26. Isoheptadecanoyl-lipoteichoic acid synthesis n=24 unlinked D-alanine substituted (TECA3SI17)
   24 D-alanine + 24 ATP + Isoheptadecanoyllipoteichoic acid (n=24), linked, unsubstituted => 24 AMP + 24 Water + Isoheptadecanoyllipoteichoic acid (n=24), linked, D-alanine substituted + 24 Diphosphate  (cytosol)

27. isoheptadecanoyl-lipoteichoic acid synthesis (n=24), linked, N-acetylglucosamine substituted (TECA5SI17), EC 2.7.8.-
   Isoheptadecanoyllipoteichoic acid (n=24), linked, unsubstituted + 24 UDP-N-acetyl-alpha-D-glucosamine(2-) <=> 24 proton + Isoheptadecanoyllipoteichoic acid (n=24), linked, N-acetyl-D-glucosamine + 24 UDP  (cytosol)

28. phosphoglucosamine mutase (PGAMT), EC 5.4.2.10
   D-Glucosamine 1-phosphate <=> D-Glucosamine 6-phosphate  (cytosol)
   Genes: 1121334.3.2585_3.peg

29. Stearoyl-glycerol-3-phosphate O-acyltransferase (SGAT)
   Glycerol 3-phosphate + Stearoyl-CoA (n-C18:0CoA) => 1-octadecanoyl-sn-glycerol 3-phosphate + Coenzyme A  (cytosol)
   Genes: g.29574.CDS.2981 and g.29574.CDS.1842

30. Stearoyl-UDP-glucosyltransferase monoglucosyl (SUDPMGT)
   1,2-Diacyl-sn-glycerol (dioctadecanoyl, n-C18:0) + UDPglucose => proton + Monoglucosyl-1,2 distearoylglycerol + UDP  (cytosol)

31. Stearoyl-UDP-glucosyltransferase diglucosyl (SUDPDGT)
   Monoglucosyl-1,2 distearoylglycerol + UDPglucose => Diglucosyl-1,2 distearoylglycerol + proton + UDP  (cytosol)

32. stearoyl-lipoteichoic acid synthesis (n=24), linked, unsubstituted (TECA1S180), EC 2.7.8.12
   24 CDPglycerol + Diglucosyl-1,2 distearoylglycerol <=> 24 CMP + 24 proton + Stearoyllipoteichoic acid (n=24), linked, unsubstituted  (cytosol)

33. Stearoyl-lipoteichoic acsd synthesis n=24 linked glucose substituted (TECA2S180)
   Stearoyllipoteichoic acid (n=24), linked, unsubstituted + 24 UDPglucose <=> 24 proton + Stearoyllipoteichoic acid (n=24), linked, glucose substituted + 24 UDP  (cytosol)

34. Stearoyl-lipoteichoic acid synthesis n=24 unlinked D-alanine substituted (TECA3S180)
   24 D-alanine + 24 ATP + Stearoyllipoteichoic acid (n=24), linked, unsubstituted => 24 AMP + 24 Water + 24 Diphosphate + Stearoyllipoteichoic acid (n=24), linked, D-alanine substituted  (cytosol)

35. stearoyl-lipoteichoic acid synthesis (n=24), linked, N-acetylglucosamine substituted (TECA5S180), EC 2.7.8.-
   Stearoyllipoteichoic acid (n=24), linked, unsubstituted + 24 UDP-N-acetyl-alpha-D-glucosamine(2-) <=> 24 proton + Stearoyllipoteichoic acid (n=24), linked, N-acetyl-D-glucosamine + 24 UDP  (cytosol)

36. Tetradecanoyl-CoA(myristoyl)-glycerol-3-phosphate O-acyltransferase (TDG3PACT)
   Glycerol 3-phosphate + Tetradecanoyl-CoA (n-C14:0CoA) <=> 1-tetradecanoyl-sn-glycerol 3-phosphate + Coenzyme A  (cytosol)
   Genes: g.29574.CDS.2981 and g.29574.CDS.1842

37. DTDP-4-Dehydrorhamnose 3, 5-Epimerase (TDPDRE), EC 5.1.3.13
   dTDP-4-dehydro-6-deoxy-alpha-D-glucose(2-) => dTDP-4-dehydro-6-deoxy-L-mannose(2-)  (cytosol)
   Genes: g.29574.CDS.595

38. anteisoheptadecanoyl-lipoteichoic acid synthesis (n=24), linked, unsubstituted (TECA1SAI17), EC 2.7.8.12
   24 CDPglycerol + Diglucosyl-1,2 dianteisoheptadecanoylglycerol <=> Anteisoheptadecanoyllipoteichoic acid (n=24), linked, unsubstituted + 24 CMP + 24 proton  (cytosol)

39. Anteisoheptadecanoyl-lipoteichoic acid synthesis n=24 linked glucose substituted (TECA2SAI17)
   Anteisoheptadecanoyllipoteichoic acid (n=24), linked, unsubstituted + 24 UDPglucose <=> Anteisoheptadecanoyllipoteichoic acid (n=24), linked, glucose substituted + 24 proton + 24 UDP  (cytosol)

40. Anteisoheptadecanoyl-lipoteichoic acid synthesis n=24 unlinked D-alanine substituted (TECA3SAI17)
   Anteisoheptadecanoyllipoteichoic acid (n=24), linked, unsubstituted + 24 D-alanine + 24 ATP => Anteisoheptadecanoyllipoteichoic acid (n=24), linked, D-alanine substituted + 24 AMP + 24 Water + 24 Diphosphate  (cytosol)

41. anteisoheptadecanoyl-lipoteichoic acid synthesis (n=24), linked, N-acetylglucosamine substituted (TECA5SAI17), EC 2.7.8.-
   Anteisoheptadecanoyllipoteichoic acid (n=24), linked, unsubstituted + 24 UDP-N-acetyl-alpha-D-glucosamine(2-) <=> Anteisoheptadecanoyllipoteichoic acid (n=24), linked, N-acetyl-D-glucosamine + 24 proton + 24 UDP  (cytosol)

42. UDP-N-acetylenolpyruvoylglucosamine reductase (UAPGR), EC 1.1.1.158
   proton + Nicotinamide adenine dinucleotide phosphate - reduced + UDP-N-acetyl-3-O-(1-carboxyvinyl)-D-glucosamine => Nicotinamide adenine dinucleotide phosphate + UDP-N-acetylmuramate  (cytosol)
   Genes: g.29574.CDS.534

43. UDP-N-acetylmuramoyl-L-alanine synthetase (UAMAS), EC 6.3.2.8
   L-alanine + ATP + UDP-N-acetylmuramate => ADP + proton + hydrogenphosphate + UDP-N-acetylmuramoyl-L-alanine  (cytosol)
   Genes: g.29574.CDS.1941

44. UDP-N-acetylmuramoyl-L-alanyl-D-glutamate synthetase (UAMAGS), EC 6.3.2.9
   ATP + D-Glutamate + UDP-N-acetylmuramoyl-L-alanine => ADP + proton + hydrogenphosphate + UDP-N-acetylmuramoyl-L-alanyl-D-glutamate  (cytosol)
   Genes: g.29574.CDS.1389

45. UDP-N-acetylmuramoyl-L-alanyl-D-glutamyl-meso-2,6-diaminopimelate synthetase (UAAGDS), EC 6.3.2.13
   meso-2,6-Diaminoheptanedioate + ATP + UDP-N-acetylmuramoyl-L-alanyl-D-glutamate => ADP + proton + hydrogenphosphate + UDP-N-acetylmuramoyl-L-alanyl-D-gamma-glutamyl-meso-2,6-diaminopimelate  (cytosol)
   Genes: g.29574.CDS.789

46. UDP-N-acetylmuramoyl-L-alanyl-D-glutamyl-meso-2,6-diaminopimeloyl-D-alanyl-D-alanine synthetase (UGMDDS), EC 6.3.2.15
   D-Alanyl-D-alanine + ATP + UDP-N-acetylmuramoyl-L-alanyl-D-gamma-glutamyl-meso-2,6-diaminopimelate => ADP + proton + hydrogenphosphate + UDP-N-acetylmuramoyl-L-alanyl-D-glutamyl-meso-2,6-diaminopimeloyl-D-alanyl-D-alanine  (cytosol)
   Genes: g.29574.CDS.796

47. Undecaprenyl diphosphate synthase (UDCPDPS), EC 2.5.1.31
   Farnesyl diphosphate + 8 Isopentenyl diphosphate => 8 Diphosphate + Undecaprenyl diphosphate  (cytosol)

Genes: g.29574.CDS.2415, g.29574.CDS.216, 1121334.3.503_5_4.peg, 1121334.3.934_4.peg, g.29574.CDS.501, g.29574.CDS.2981, g.29574.CDS.1842, g.29574.CDS.633, 1121334.3.2585_3.peg, g.29574.CDS.595, g.29574.CDS.376, g.29574.CDS.789, g.29574.CDS.2841, g.29574.CDS.1389, g.29574.CDS.1941, g.29574.CDS.534, g.29574.CDS.2559, g.29574.CDS.2462, g.29574.CDS.796